UMP biosynthesis via salvage pathway in Brucella gallinifaecis

Class: Pyrimidine metabolism. Proteins placed by automatic annotation (unreviewed entries).

Sub-pathway: UMP from uracil
Step 1 of 1: uracil phosphoribosyltransferase (EC 2.4.2.9). Genes: upp (FHY56_09960, A0A502BN41)
  UMP + diphosphate = 5-phospho-alpha-D-ribose 1-diphosphate + uracil [RHEA:13017]
